AMP biosynthesis via salvage pathway in Stemphylium lycopersici

Class: Purine metabolism. Proteins placed by automatic annotation (unreviewed entries).

Sub-pathway: AMP from adenine
Step 1 of 1: adenine phosphoribosyltransferase (EC 2.4.2.7). Genes: DDE83_008209 (A0A364MUU3)
  AMP + diphosphate = 5-phospho-alpha-D-ribose 1-diphosphate + adenine [RHEA:16609]

Sub-pathway: AMP from adenosine
Step 1 of 1: adenosine kinase (EC 2.7.1.20). Genes: DDE83_004648 (A0A364N477)
  adenosine + ATP = AMP + ADP + H(+) [RHEA:20824]
